Pyridoxal 5'-phosphate salvage in Streptomyces montanus

Class: Cofactor metabolism. Proteins placed by automatic annotation (unreviewed entries).

Sub-pathway: pyridoxal 5'-phosphate from pyridoxine 5'-phosphate
Step 1 of 1: pyridoxal 5'-phosphate synthase (EC 1.4.3.5). Genes: pdxH (FE633_34200, A0A5R9FQP5)
  pyridoxine 5'-phosphate + O2 = pyridoxal 5'-phosphate + H2O2 [RHEA:15149]
  pyridoxamine 5'-phosphate + O2 + H2O = pyridoxal 5'-phosphate + H2O2 + NH4(+) [RHEA:15817]
